Pathway: Citrate cycle (TCA cycle) - Bombilactobacillus bombi
KEGG pathway lbm00020
Organism: Bombilactobacillus bombi (Prokaryotes > Bacteria > Bacilli > Bombilactobacillus)
Projected from a reference pathway through KEGG orthologs, so not all of it need apply to this organism.
Class: Metabolism > Carbohydrate metabolism

The citrate cycle (TCA cycle, Krebs cycle) is an important aerobic pathway for the final steps of the oxidation of carbohydrates and fatty acids. The cycle starts with acetyl-CoA, the activated form of acetate, derived from glycolysis and pyruvate oxidation for carbohydrates and from beta oxidation of fatty acids. The two-carbon acetyl group in acetyl-CoA is transferred to the four-carbon compound of oxaloacetate to form the six-carbon compound of citrate. In a series of reactions two carbons in citrate are oxidized to CO2 and the reaction pathway supplies NADH for use in the oxidative phosphorylation and other metabolic processes. The pathway also supplies important precursor metabolites including 2-oxoglutarate. At the end of the cycle the remaining four-carbon part is transformed back to oxaloacetate. According to the genome sequence data, many organisms seem to lack genes for the full cycle, but contain genes for specific segments.

Pyruvate oxidation, pyruvate => acetyl-CoA (module M00307, complete in this genome):
1. Pyruvate + Thiamin diphosphate => 2-(alpha-Hydroxyethyl)thiamine diphosphate. Pyruvate + Thiamin diphosphate <=> 2-(alpha-Hydroxyethyl)thiamine diphosphate + CO2 (R00014, EC 1.2.4.1). Catalysed by pyruvate dehydrogenase E1 component subunit alpha: DS830_03725; pyruvate dehydrogenase E1 component subunit beta: DS830_03720.
2. 2-(alpha-Hydroxyethyl)thiamine diphosphate + Enzyme N6-(lipoyl)lysine <=> [Dihydrolipoyllysine-residue acetyltransferase] S-acetyldihydrolipoyllysine + Thiamin diphosphate (R03270, EC 1.2.4.1). Catalysed by pyruvate dehydrogenase E1 component subunit alpha: DS830_03725; pyruvate dehydrogenase E1 component subunit beta: DS830_03720.
3. [Dihydrolipoyllysine-residue acetyltransferase] S-acetyldihydrolipoyllysine <=> Acetyl-CoA + Enzyme N6-(dihydrolipoyl)lysine. Acetyl-CoA + Enzyme N6-(dihydrolipoyl)lysine <=> CoA + [Dihydrolipoyllysine-residue acetyltransferase] S-acetyldihydrolipoyllysine (R02569, EC 2.3.1.12). Catalysed by pyruvate dehydrogenase E2 component (dihydrolipoyllysine-residue acetyltransferase): DS830_03715.
- Alternative to steps 1-3: Pyruvate => Acetyl-CoA. Pyruvate + CoA + NAD+ <=> Acetyl-CoA + CO2 + NADH + H+ (R00209, EC 1.2.1.104). Catalysed by pyruvate dehydrogenase E1 component subunit alpha: DS830_03725; pyruvate dehydrogenase E1 component subunit beta: DS830_03720; dihydrolipoyl dehydrogenase: lpdA (DS830_03710); pyruvate dehydrogenase E2 component (dihydrolipoyllysine-residue acetyltransferase): DS830_03715.
4. Enzyme N6-(dihydrolipoyl)lysine <=> Enzyme N6-(lipoyl)lysine. Enzyme N6-(dihydrolipoyl)lysine + NAD+ <=> Enzyme N6-(lipoyl)lysine + NADH + H+ (R07618, EC 1.8.1.4). Catalysed by dihydrolipoyl dehydrogenase: lpdA.

Further reactions:
- Fumarate <=> (S)-Malate. (S)-Malate <=> Fumarate + H2O (R01082, EC 4.2.1.2). Catalysed by fumarate hydratase, class II: DS830_06355.

Compounds on the reference map, across all species:
Pyruvate; Acetyl-CoA; 2-Oxoglutarate; Oxaloacetate; Succinate; Thiamin diphosphate; Phosphoenolpyruvate; Succinyl-CoA; Fumarate; (S)-Malate; Citrate; Isocitrate; cis-Aconitate; 2-(alpha-Hydroxyethyl)thiamine diphosphate; Oxalosuccinate; 3-Carboxy-1-hydroxypropyl-ThPP; Enzyme N6-(lipoyl)lysine; Enzyme N6-(dihydrolipoyl)lysine; [Dihydrolipoyllysine-residue succinyltransferase] S-succinyldihydrolipoyllysine; [Dihydrolipoyllysine-residue acetyltransferase] S-acetyldihydrolipoyllysine

Modules complete in this genome:
- Pyruvate oxidation, pyruvate => acetyl-CoA (M00307)

Related pathways:
- Glycolysis / Gluconeogenesis; Ascorbate and aldarate metabolism; Fatty acid biosynthesis; Fatty acid degradation; Oxidative phosphorylation; Arginine biosynthesis; Alanine, aspartate and glutamate metabolism; Valine, leucine and isoleucine degradation; Tyrosine metabolism; D-Amino acid metabolism; Glyoxylate and dicarboxylate metabolism
